Regulon: orange1.1g047042m.g targets
Species: Citrus sinensis
Database: PlantRegMap
Method: promoter scan with the factor's binding motif, no further support

Genes with the motif in their promoter (280):
orange1.1g000647m.g, orange1.1g001330m.g, orange1.1g001380m.g, orange1.1g002036m.g, orange1.1g002602m.g, orange1.1g002672m.g, orange1.1g003009m.g, orange1.1g003025m.g, orange1.1g003224m.g, orange1.1g003903m.g, orange1.1g004369m.g, orange1.1g004535m.g, orange1.1g004815m.g, orange1.1g004928m.g, orange1.1g005216m.g, orange1.1g005441m.g, orange1.1g005584m.g, orange1.1g005668m.g, orange1.1g005707m.g, orange1.1g005946m.g, orange1.1g006798m.g, orange1.1g006908m.g, orange1.1g007017m.g, orange1.1g007409m.g, orange1.1g007442m.g,
orange1.1g007461m.g, orange1.1g007507m.g, orange1.1g007665m.g, orange1.1g007743m.g, orange1.1g008030m.g, orange1.1g008520m.g, orange1.1g008706m.g, orange1.1g009038m.g, orange1.1g009043m.g, orange1.1g009347m.g, orange1.1g009594m.g, orange1.1g009835m.g, orange1.1g009887m.g, orange1.1g010050m.g, orange1.1g010091m.g, orange1.1g010317m.g, orange1.1g010335m.g, orange1.1g010417m.g, orange1.1g010883m.g, orange1.1g010945m.g, orange1.1g011522m.g, orange1.1g011873m.g, orange1.1g012038m.g, orange1.1g012111m.g, orange1.1g012291m.g,
orange1.1g012382m.g, orange1.1g012506m.g, orange1.1g013274m.g, orange1.1g013600m.g, orange1.1g013916m.g, orange1.1g014026m.g, orange1.1g014177m.g, orange1.1g014928m.g, orange1.1g014963m.g, orange1.1g014979m.g, orange1.1g015295m.g, orange1.1g015429m.g, orange1.1g015522m.g, orange1.1g015918m.g, orange1.1g015921m.g, orange1.1g016394m.g, orange1.1g016430m.g, orange1.1g016477m.g, orange1.1g016507m.g, orange1.1g016580m.g, orange1.1g016638m.g, orange1.1g016959m.g, orange1.1g017036m.g, orange1.1g017523m.g, orange1.1g017613m.g,
orange1.1g017747m.g, orange1.1g017887m.g, orange1.1g017936m.g, orange1.1g018089m.g, orange1.1g018172m.g, orange1.1g018336m.g, orange1.1g018369m.g, orange1.1g019237m.g, orange1.1g019804m.g, orange1.1g019902m.g, orange1.1g020305m.g, orange1.1g020718m.g, orange1.1g020861m.g, orange1.1g021101m.g, orange1.1g021707m.g, orange1.1g021710m.g, orange1.1g021800m.g, orange1.1g021881m.g, orange1.1g021888m.g, orange1.1g021890m.g, orange1.1g022057m.g, orange1.1g022498m.g, orange1.1g023065m.g, orange1.1g023089m.g, orange1.1g023198m.g,
orange1.1g023495m.g, orange1.1g023621m.g, orange1.1g023664m.g, orange1.1g024312m.g, orange1.1g024938m.g, orange1.1g025360m.g, orange1.1g025518m.g, orange1.1g025589m.g, orange1.1g025880m.g, orange1.1g026266m.g, orange1.1g026396m.g, orange1.1g026457m.g, orange1.1g026608m.g, orange1.1g027005m.g, orange1.1g027242m.g, orange1.1g027259m.g, orange1.1g027762m.g, orange1.1g028325m.g, orange1.1g028387m.g, orange1.1g028581m.g, orange1.1g028924m.g, orange1.1g029105m.g, orange1.1g029333m.g, orange1.1g029346m.g, orange1.1g029527m.g,
orange1.1g029577m.g, orange1.1g029619m.g, orange1.1g030088m.g, orange1.1g030244m.g, orange1.1g030317m.g, orange1.1g030784m.g, orange1.1g030790m.g, orange1.1g030800m.g, orange1.1g030974m.g, orange1.1g031000m.g, orange1.1g031086m.g, orange1.1g031330m.g, orange1.1g031388m.g, orange1.1g031574m.g, orange1.1g031582m.g, orange1.1g031583m.g, orange1.1g031648m.g, orange1.1g031826m.g, orange1.1g031892m.g, orange1.1g032059m.g, orange1.1g032202m.g, orange1.1g032330m.g, orange1.1g032804m.g, orange1.1g033067m.g, orange1.1g033081m.g,
orange1.1g033292m.g, orange1.1g033298m.g, orange1.1g033336m.g, orange1.1g033690m.g, orange1.1g033864m.g, orange1.1g033982m.g, orange1.1g034159m.g, orange1.1g034265m.g, orange1.1g034450m.g, orange1.1g034470m.g, orange1.1g034533m.g, orange1.1g034583m.g, orange1.1g034641m.g, orange1.1g034692m.g, orange1.1g034775m.g, orange1.1g034782m.g, orange1.1g034867m.g, orange1.1g034953m.g, orange1.1g035044m.g, orange1.1g035111m.g, orange1.1g035202m.g, orange1.1g035301m.g, orange1.1g035349m.g, orange1.1g035565m.g, orange1.1g035642m.g,
orange1.1g035861m.g, orange1.1g035870m.g, orange1.1g036090m.g, orange1.1g036095m.g, orange1.1g036218m.g, orange1.1g036372m.g, orange1.1g036632m.g, orange1.1g036732m.g, orange1.1g036786m.g, orange1.1g036818m.g, orange1.1g037075m.g, orange1.1g037140m.g, orange1.1g037521m.g, orange1.1g037547m.g, orange1.1g037703m.g, orange1.1g037818m.g, orange1.1g038128m.g, orange1.1g038279m.g, orange1.1g038323m.g, orange1.1g038326m.g, orange1.1g038730m.g, orange1.1g038822m.g, orange1.1g038945m.g, orange1.1g038996m.g, orange1.1g039081m.g,
orange1.1g039348m.g, orange1.1g039371m.g, orange1.1g039397m.g, orange1.1g039413m.g, orange1.1g039556m.g, orange1.1g039762m.g, orange1.1g039849m.g, orange1.1g039961m.g, orange1.1g040122m.g, orange1.1g040141m.g, orange1.1g040163m.g, orange1.1g040240m.g, orange1.1g040244m.g, orange1.1g040559m.g, orange1.1g040632m.g, orange1.1g040668m.g, orange1.1g041037m.g, orange1.1g041149m.g, orange1.1g041296m.g, orange1.1g041300m.g, orange1.1g041308m.g, orange1.1g041411m.g, orange1.1g041426m.g, orange1.1g041449m.g, orange1.1g041747m.g,
orange1.1g041857m.g, orange1.1g041911m.g, orange1.1g042001m.g, orange1.1g042024m.g, orange1.1g042392m.g, orange1.1g042472m.g, orange1.1g042758m.g, orange1.1g042762m.g, orange1.1g042997m.g, orange1.1g043063m.g, orange1.1g043078m.g, orange1.1g043096m.g, orange1.1g043311m.g, orange1.1g043395m.g, orange1.1g043500m.g, orange1.1g043673m.g, orange1.1g043967m.g, orange1.1g043969m.g, orange1.1g044002m.g, orange1.1g044161m.g, orange1.1g044376m.g, orange1.1g044404m.g, orange1.1g044532m.g, orange1.1g044540m.g, orange1.1g044700m.g,
orange1.1g044852m.g, orange1.1g044890m.g, orange1.1g044915m.g, orange1.1g044945m.g, orange1.1g045081m.g, orange1.1g045193m.g, orange1.1g045263m.g, orange1.1g045299m.g, orange1.1g045349m.g, orange1.1g045554m.g, orange1.1g045577m.g, orange1.1g045888m.g, orange1.1g045949m.g, orange1.1g046136m.g, orange1.1g046327m.g, orange1.1g046400m.g, orange1.1g046919m.g, orange1.1g047012m.g, orange1.1g047036m.g, orange1.1g047169m.g, orange1.1g047487m.g, orange1.1g047557m.g, orange1.1g047658m.g, orange1.1g047836m.g, orange1.1g047891m.g,
orange1.1g048023m.g, orange1.1g048272m.g, orange1.1g048582m.g, orange1.1g048768m.g, orange1.1g048817m.g
